Pathway: Vancomycin resistance - Simkania negevensis
KEGG pathway sng01502
Organism: Simkania negevensis (Prokaryotes > Bacteria > Chlamydiota > Simkania)
Genes are placed on KEGG's reference pathway by orthology. The organism may not use every step.
Class: Human Diseases > Drug resistance: antimicrobial

Vancomycin (VCM) is a glycopeptide antibiotic agent that inhibits the synthesis of peptidolgycan in the production of bacterial cell walls. It is active in most Gram-positive bacteria and acts by binding to the D-Ala-D-Ala C-terminus of pentapeptide, thus blocking the addition of subunits to the peptidoglycan backbone. The resistance to VCM was first described among enterococci in the late 1980s in Europe. Subsequently, vancomycin-resistant enteococci (VRE) have been observed in many countries. The genes encoding resistance are carried on plasmids that can tranfer themselves from cell to cell and on tranponsons that can jump from plamids to the chromosome. Up to now, at least six resistance operon types are characterized, namely VanA, VanB, VanC, VanD, VanE and VanG. The VanA and VanB operons are detected on plasmids or in the chromosome, whereas the rest are found in the chromosome. In addition, Streptomyces, which is non-pathogenic, non-glycopeptide-producing actinomycete, also shows high-level resistance to VCM. In Streptomyces, novel genes (vanK and vanJ) are characterized with no counterparts found in the resistance clusters of pathogenic bacteria. The expression of vancomycin resistance pathway is induced by the VanS-VanR two component system, and D-Ala-D-Lac or D-Ala-D-Ser dipsipeptides are formed in place of D-Ala-D-Ala dipeptide. Thus, VCM cannot bind to pentadepsipeptide[D-Lac] or pentadepsipeptide[D-Ser]. The D-Ala-D-Lac variation shows high levels of resistance to VCM, especially in VanA type, wheras the D-Ala-D-Ser variation shows low levels of resistance. The modified pepidoglycan can interact with cross-linking enzymes (PBPs), thus cell wall is successfully formed.

## Genes
  ddl (SNE_A10440): D-alanine--D-alanine ligase [K01921; EC 6.3.2.4]
  murF (SNE_A17300): putative UDP-N-acetylmuramoyl-tripeptide--D-alanyl-D-alanine ligase [K01929; EC 6.3.2.10]
  mraY (SNE_A17290): phospho-N-acetylmuramoyl-pentapeptide-transferase [K01000; EC 2.7.8.13]
  murG (SNE_A17250): UDP-N-acetylglucosamine--N-acetylmuramyl-(pentapeptide)pyrophosphoryl-undecaprenolN-acetylglucosamine transferase [K02563; EC 2.4.1.227]
